Galactose metabolism - Lactiplantibacillus paraplantarum
KEGG pathway lpx00052
Organism: Lactiplantibacillus paraplantarum (Prokaryotes > Bacteria > Bacilli > Lactiplantibacillus)
Projected from a reference pathway through KEGG orthologs, so not all of it need apply to this organism.
Class: Metabolism > Carbohydrate metabolism

Galactose degradation, Leloir pathway, galactose => alpha-D-glucose-1P (module M00632, complete in this genome):
(1) D-Galactose <=> alpha-D-Galactose (R10619, EC 5.1.3.3). Catalysed by aldose 1-epimerase: ASU28_04755, ASU28_07200, ASU28_13960, ASU28_13975.
(2) alpha-D-Galactose => alpha-D-Galactose 1-phosphate. ATP + alpha-D-Galactose <=> ADP + alpha-D-Galactose 1-phosphate (R01092, EC 2.7.1.6). Catalysed by galactokinase: ASU28_13935.
(3) alpha-D-Galactose 1-phosphate + UDP-glucose <=> UDP-alpha-D-galactose + D-Glucose 1-phosphate. UDP-glucose + alpha-D-Galactose 1-phosphate <=> D-Glucose 1-phosphate + UDP-alpha-D-galactose (R00955, EC 2.7.7.12). Catalysed by UDPglucose--hexose-1-phosphate uridylyltransferase: ASU28_13925.
(4) UDP-alpha-D-galactose <=> UDP-glucose. UDP-glucose <=> UDP-alpha-D-galactose (R00291, EC 5.1.3.2). Catalysed by UDP-glucose 4-epimerase: ASU28_04260, ASU28_13930.

Further reactions:
- D-Tagatose 6-phosphate <=> D-Tagatose 1,6-bisphosphate. D-Tagatose 6-phosphate + ATP <=> D-Tagatose 1,6-bisphosphate + ADP (R03236, EC 2.7.1.11). Catalysed by 6-phosphofructokinase 1: ASU28_08340.
- D-Tagatose 6-phosphate <=> D-Tagatose 1,6-bisphosphate. CTP + D-Tagatose 6-phosphate <=> CDP + D-Tagatose 1,6-bisphosphate (R03237, EC 2.7.1.11). Catalysed by 6-phosphofructokinase 1: ASU28_08340.
- D-Tagatose 6-phosphate <=> D-Tagatose 1,6-bisphosphate. UTP + D-Tagatose 6-phosphate <=> UDP + D-Tagatose 1,6-bisphosphate (R03238, EC 2.7.1.11). Catalysed by 6-phosphofructokinase 1: ASU28_08340.
- D-Tagatose 6-phosphate <=> D-Tagatose 1,6-bisphosphate. ITP + D-Tagatose 6-phosphate <=> IDP + D-Tagatose 1,6-bisphosphate (R03239, EC 2.7.1.11). Catalysed by 6-phosphofructokinase 1: ASU28_08340.
- Galactitol => Galactitol 1-phosphate. Galactitol + Protein N(pi)-phospho-L-histidine <=> Galactitol 1-phosphate + Protein histidine (R05570, EC 2.7.1.200). Catalysed by galactitol PTS system EIIA component: ASU28_14230; galactitol PTS system EIIB component: ASU28_14225; galactitol PTS system EIIC component: gatC (ASU28_14220).
- D-Galactose <=> D-Tagatose (R13545, EC 5.3.1.4). Catalysed by L-arabinose isomerase: ASU28_14255.
- Lactose => alpha-D-Glucose + D-Galactose. Lactose + H2O <=> alpha-D-Glucose + D-Galactose (R01678, EC 3.2.1.23). Catalysed by beta-galactosidase: ASU28_13940, ASU28_13945.
- alpha-D-Glucose <=> alpha-D-Glucose 6-phosphate. ATP + alpha-D-Glucose <=> ADP + alpha-D-Glucose 6-phosphate (R01786, EC 2.7.1.2). Catalysed by glucokinase: ASU28_06505.
- Galactan => D-Galactose. Galactan + H2O <=> D-Galactose + Galactan (R01105, EC 3.2.1.23). Catalysed by beta-galactosidase: ASU28_13940, ASU28_13945; beta-galactosidase: ASU28_13860.
- alpha-D-Galactosyl-(1->3)-1D-myo-inositol <=> D-Galactose + myo-Inositol. alpha-D-Galactosyl-(1->3)-1D-myo-inositol + H2O <=> myo-Inositol + D-Galactose (R01194, EC 3.2.1.22). Catalysed by alpha-galactosidase: ASU28_13865, ASU28_13950.
- Raffinose => Sucrose. Raffinose + H2O <=> D-Galactose + Sucrose (R01103, EC 3.2.1.22). Catalysed by alpha-galactosidase: ASU28_13865, ASU28_13950.
- Sucrose => D-Glucose + D-Fructose. Sucrose + H2O <=> D-Fructose + D-Glucose (R00801, EC 3.2.1.10, 3.2.1.20, 3.2.1.26). Catalysed by oligo-1,6-glucosidase: ASU28_03595, ASU28_03610; alpha-glucosidase: ASU28_03530, ASU28_12945, ASU28_14130; beta-fructofuranosidase: ASU28_03585.
- Raffinose => Melibiose. Raffinose + H2O <=> Melibiose + D-Fructose (R02410, EC 3.2.1.26). Catalysed by beta-fructofuranosidase: ASU28_03585.
- Melibiose => D-Galactose + D-Glucose. Melibiose + H2O <=> D-Galactose + D-Glucose (R01101, EC 3.2.1.22). Catalysed by alpha-galactosidase: ASU28_13865, ASU28_13950.
- Stachyose => D-Galactose + Raffinose. Stachyose + H2O <=> Raffinose + D-Galactose (R03634, EC 3.2.1.22). Catalysed by alpha-galactosidase: ASU28_13865, ASU28_13950.
- Stachyose => D-Gal alpha 1->6D-Gal alpha 1->6D-Glucose. Stachyose + H2O <=> D-Gal alpha 1->6D-Gal alpha 1->6D-Glucose + D-Fructose (R03635, EC 3.2.1.26). Catalysed by beta-fructofuranosidase: ASU28_03585.
- D-Gal alpha 1->6D-Gal alpha 1->6D-Glucose => Melibiose + D-Galactose. D-Gal alpha 1->6D-Gal alpha 1->6D-Glucose + H2O <=> D-Galactose + Melibiose (R05549, EC 3.2.1.22). Catalysed by alpha-galactosidase: ASU28_13865, ASU28_13950.
- D-Glucose 1-phosphate <=> UDP-glucose. UTP + D-Glucose 1-phosphate <=> Diphosphate + UDP-glucose (R00289, EC 2.7.7.9). Catalysed by UTP--glucose-1-phosphate uridylyltransferase: ASU28_04455.
- D-Glucose 1-phosphate <=> alpha-D-Glucose 6-phosphate (R00959, EC 5.4.2.2). Catalysed by phosphoglucomutase: ASU28_04485.
- 3-beta-D-Galactosyl-sn-glycerol <=> Glycerol + D-Galactose. 3-beta-D-Galactosyl-sn-glycerol + H2O <=> D-Galactose + Glycerol (R01104, EC 3.2.1.22). Catalysed by alpha-galactosidase: ASU28_13865, ASU28_13950.
- Epimelibiose <=> D-Mannose + D-Galactose. Epimelibiose + H2O <=> D-Mannose + D-Galactose (R01329, EC 3.2.1.22). Catalysed by alpha-galactosidase: ASU28_13865, ASU28_13950.
- Melibiitol <=> D-Sorbitol + D-Galactose. Melibiitol + H2O <=> D-Sorbitol + D-Galactose (R02926, EC 3.2.1.22). Catalysed by alpha-galactosidase: ASU28_13865, ASU28_13950.

Modules complete in this genome:
- Galactose degradation, Leloir pathway, galactose => alpha-D-glucose-1P (M00632)
- UDP-Gal biosynthesis, Gal => UDP-Gal (M00554)
